Glycerol degradation via glycerol kinase pathway in Phytophthora infestans T30-4

Class: Polyol metabolism. Proteins placed by automatic annotation (unreviewed entries).

Sub-pathway: sn-glycerol 3-phosphate from glycerol
Step 1 of 1: glycerol kinase (EC 2.7.1.30). Genes: PITG_17445 (D0NW28)
  glycerol + ATP = sn-glycerol 3-phosphate + ADP + H(+) [RHEA:21644]
